A KEGG organism pathway
Organism: Aquitalea magnusonii (Prokaryotes > Bacteria > Betaproteobacteria > Aquitalea)
Projected from a reference pathway through KEGG orthologs, so not all of it need apply to this organism.

[Reactions]
  Propenoyl-CoA <=> 3-Hydroxypropionyl-CoA. 3-Hydroxypropionyl-CoA <=> Propenoyl-CoA + H2O (R03045, EC 4.2.1.17). Catalysed by enoyl-CoA hydratase: DLM_3564, DLM_3134.
  3-Oxopropanoate => Acetyl-CoA. 3-Oxopropanoate + CoA + NAD+ <=> Acetyl-CoA + CO2 + NADH + H+ (R00705, EC 1.2.1.18, 1.2.1.27). Catalysed by malonate-semialdehyde dehydrogenase (acetylating) / methylmalonate-semialdehyde dehydrogenase: DLM_0563, DLM_2549, DLM_2360.
  3-Oxopropanoate => Acetyl-CoA. 3-Oxopropanoate + CoA + NADP+ <=> Acetyl-CoA + CO2 + NADPH + H+ (R00706, EC 1.2.1.18). Catalysed by malonate-semialdehyde dehydrogenase (acetylating) / methylmalonate-semialdehyde dehydrogenase: DLM_0563, DLM_2549, DLM_2360.
  3-Oxopropanoate <=> beta-Alanine. L-Alanine + 3-Oxopropanoate <=> Pyruvate + beta-Alanine (R00907, EC 2.6.1.18). Catalysed by beta-alanine--pyruvate transaminase: DLM_2359.
  beta-Alanine <=> 3-Oxopropanoate. beta-Alanine + 2-Oxoglutarate <=> 3-Oxopropanoate + L-Glutamate (R00908, EC 2.6.1.19). Catalysed by 4-aminobutyrate aminotransferase: DLM_2971, DLM_4517.
  beta-Alanine => Pantothenate. ATP + (R)-Pantoate + beta-Alanine <=> AMP + Diphosphate + Pantothenate (R02473, EC 6.3.2.1). Catalysed by pantoate--beta-alanine ligase: DLM_0654.
  L-Aspartate => beta-Alanine. L-Aspartate <=> beta-Alanine + CO2 (R00489, EC 4.1.1.11). Catalysed by aspartate 1-decarboxylase: DLM_0655.
  3-Ureidopropionate <=> beta-Alanine. 3-Ureidopropionate + H2O <=> beta-Alanine + CO2 + Ammonia (R00905, EC 3.5.1.6). Catalysed by beta-ureidopropionase / N-carbamoyl-L-amino-acid hydrolase: DLM_4076.
  4-Aminobutyraldehyde => 4-Aminobutanoate. 4-Aminobutyraldehyde + NAD+ + H2O <=> 4-Aminobutanoate + NADH + H+ (R02549, EC 1.2.1.19). Catalysed by aminobutyraldehyde dehydrogenase: DLM_0739.

Name of this pathway: beta-Alanine metabolism - Aquitalea magnusonii
KEGG pathway amah00410
Class: Metabolism > Metabolism of other amino acids
